A KEGG organism pathway
Organism: Sphingomonas aliaeris (Prokaryotes > Bacteria > Alphaproteobacteria > Sphingomonas)
The steps and any description are KEGG's general ones. This genome's genes are matched to them by orthology.

[Reaction sequence 1 (genes listed for only part of it)]
Step 1: D-Erythrose 4-phosphate <=> 4-Phospho-D-erythronate. Reaction R01825. No gene is listed for this step.
Step 2: 4-Phospho-D-erythronate <=> 2-Oxo-3-hydroxy-4-phosphobutanoate. Reaction R04210. No gene is listed for this step.
Step 3: 2-Oxo-3-hydroxy-4-phosphobutanoate <=> O-Phospho-4-hydroxy-L-threonine. O-Phospho-4-hydroxy-L-threonine + 2-Oxoglutarate <=> 2-Oxo-3-hydroxy-4-phosphobutanoate + L-Glutamate (R05085, EC 2.6.1.52). Catalysed by phosphoserine aminotransferase: H5J25_03265.
Step 4: O-Phospho-4-hydroxy-L-threonine => 2-Amino-3-oxo-4-phosphonooxybutyrate. O-Phospho-4-hydroxy-L-threonine + NAD+ <=> 2-Amino-3-oxo-4-phosphonooxybutyrate + NADH + H+ (R05681, EC 1.1.1.262). Catalysed by 4-hydroxythreonine-4-phosphate dehydrogenase: pdxA (H5J25_09415).
Step 5: 2-Amino-3-oxo-4-phosphonooxybutyrate => 3-Amino-2-oxopropyl phosphate. 2-Amino-3-oxo-4-phosphonooxybutyrate <=> 3-Amino-2-oxopropyl phosphate + CO2 (R07406, EC 1.1.1.262). Catalysed by 4-hydroxythreonine-4-phosphate dehydrogenase: pdxA.
Step 6: 3-Amino-2-oxopropyl phosphate => Pyridoxine phosphate. 3-Amino-2-oxopropyl phosphate + 1-Deoxy-D-xylulose 5-phosphate <=> Pyridoxine phosphate + Orthophosphate + 2 H2O (R05838, EC 2.6.99.2). Catalysed by pyridoxine 5-phosphate synthase: H5J25_15920.
Step 7: Pyridoxine phosphate => Pyridoxal phosphate. Pyridoxine phosphate + Oxygen <=> Hydrogen peroxide + Pyridoxal phosphate (R00278, EC 1.4.3.5). Catalysed by pyridoxamine 5'-phosphate oxidase: pdxH (H5J25_03330).

[Further reactions]
  O-Phospho-4-hydroxy-L-threonine => 4-Hydroxy-L-threonine. O-Phospho-4-hydroxy-L-threonine + H2O <=> 4-Hydroxy-L-threonine + Orthophosphate (R05086, EC 4.2.3.1). Catalysed by threonine synthase: H5J25_05085, H5J25_15970.
  Pyridoxine <=> Pyridoxal. Pyridoxine + NADP+ <=> Pyridoxal + NADPH + H+ (R01708, EC 1.1.1.65). Catalysed by pyridoxine 4-dehydrogenase: H5J25_04630.
  Pyridoxine <=> Pyridoxal. Pyridoxine + Oxygen <=> Pyridoxal + Hydrogen peroxide (R01711, EC 1.4.3.5). Catalysed by pyridoxamine 5'-phosphate oxidase: pdxH.
  Pyridoxamine phosphate => Pyridoxal phosphate. Pyridoxamine phosphate + H2O + Oxygen <=> Pyridoxal phosphate + Ammonia + Hydrogen peroxide (R00277, EC 1.4.3.5). Catalysed by pyridoxamine 5'-phosphate oxidase: pdxH.
  Pyridoxamine <=> Pyridoxal. Pyridoxamine + H2O + Oxygen <=> Pyridoxal + Ammonia + Hydrogen peroxide (R01710, EC 1.4.3.5). Catalysed by pyridoxamine 5'-phosphate oxidase: pdxH.

The pathway described above: Vitamin B6 metabolism - Sphingomonas aliaeris
KEGG pathway sari00750
Class: Metabolism > Metabolism of cofactors and vitamins
